# Phototransduction - fly - Odobenus rosmarus divergens (Pacific walrus)
KEGG pathway oro04745
Organism: Odobenus rosmarus divergens (Pacific walrus) (Eukaryotes > Animals > Mammals > Carnivora)
Genes are placed on KEGG's reference pathway by orthology. The organism may not use every step.
Class: Organismal Systems > Sensory system

Phototransduction is the process that converts the signal of light (photons) into a change of membrane potential in photoreceptor cells. Drosophila visual signaling is initiated with the activation of rhodopsin by light. Rhodopsin is composed of a protein, opsin, covalently linked to a chromophore, 3-hydroxy-11-cis-retinal. Upon absorption of a light photon the chromophore is isomerized from the 11-cis to the all-trans configuration which induces a structural change that activates the opsin. This photoconversion activates heterotrimeric Gq protein via GTP-GDP exchange, releasing the G(alpha)q subunit. G(alpha)q activates PLC, generating InsP3 and DAG from PIP2. DAG may further release polyunsaturated fatty acids (PUFAs) via action of DAG lipase. This reaction leads to the opening of cation-selective channels (trp and trpl genes) and causes the depolarization of the photoreceptor cells. The transduction proteins rhodopsin, G(alpha)q, PLC, PKC, TRP, and TRPL are coordinated by a polymer of INAD scaffold proteins.

Interactions and regulation (reference wiring, genes placed by orthology)
  Key: -> activation, -| inhibition, => induced expression, =| repressed expression, --- binding, -+- dissociation, ..> indirect effect, -/- lost interaction, ... state change.
  CALM2 group (CALM2, CALML6, CALM3, CALML3, CALML5, CALM1, CALML4, 101372085 [CALM], 101373722 [CALM], 101386691 [CALM]) --- MYO3B/MYO3A
  MYO3B/MYO3A --- ACTB
  GNAQ/GNG13 -> PLCB3 group (PLCB3, PLCB2, PLCB4, PLCB1)
  PLCB3 group -> Diacylglycerol; D-myo-Inositol 1,4,5-trisphosphate
  Diacylglycerol -> PRKCA
  PRKCA -> TRPC4 (phosphorylation)
  D-myo-Inositol 1,4,5-trisphosphate -> ITPR1
  Arachidonate -> TRPC4
  Calcium cation -> PRKCA
  Calcium cation --- CALM2 group
  Calcium cation ..> TRPC4

Genes
  GRK2 (101384757): beta-adrenergic receptor kinase 1 [K00910; EC 2.7.11.15]
  GRK3 (101385645): beta-adrenergic receptor kinase 2 [K00910; EC 2.7.11.15]
  CALM2 (101366685): calmodulin isoform X1 [K02183]
  CALML6 (101370824): calmodulin-like protein 6 [K02183]
  CALM3 (101371788): calmodulin [K02183]
  101372085: calmodulin-A-like [K02183]
  101373722: calmodulin-alpha-like [K02183]
  CALML3 (101376265): calmodulin-like protein 3 [K02183]
  CALML5 (101376564): calmodulin-like protein 5 [K02183]
  CALM1 (101379187): calmodulin isoform X1 [K02183]
  CALML4 (101384567): LOW QUALITY PROTEIN: calmodulin-like protein 4 [K02183]
  101386691: calmodulin-like [K02183]
  PRKCA (101386060): protein kinase C alpha type [K02677; EC 2.7.11.13]
  CAMK2G (101367567): calcium/calmodulin-dependent protein kinase type II subunit gamma isoform X2 [K04515; EC 2.7.11.17]
  CAMK2D (101375584): calcium/calmodulin-dependent protein kinase type II subunit delta [K04515; EC 2.7.11.17]
  CAMK2A (101375944): calcium/calmodulin-dependent protein kinase type II subunit alpha isoform X1 [K04515; EC 2.7.11.17]
  CAMK2B (101384300): calcium/calmodulin-dependent protein kinase type II subunit beta isoform X1 [K04515; EC 2.7.11.17]
  GNG13 (101382152): guanine nucleotide-binding protein G(I)/G(S)/G(O) subunit gamma-13 [K04547]
  GNAQ (101384596): guanine nucleotide-binding protein G(q) subunit alpha [K04634]
  ITPR1 (101367743): inositol 1,4,5-trisphosphate receptor type 1 isoform X1 [K04958]
  TRPC4 (101365793): short transient receptor potential channel 4 isoform X1 [K04967]
  ACTB (101375328): actin, cytoplasmic 1 isoform X2 [K05692]
  PLCB3 (101375710): 1-phosphatidylinositol 4,5-bisphosphate phosphodiesterase beta-3 isoform X1 [K05858; EC 3.1.4.11]
  PLCB2 (101379806): 1-phosphatidylinositol 4,5-bisphosphate phosphodiesterase beta-2 [K05858; EC 3.1.4.11]
  PLCB4 (101386162): 1-phosphatidylinositol 4,5-bisphosphate phosphodiesterase beta-4 isoform X2 [K05858; EC 3.1.4.11]
  PLCB1 (101386750): 1-phosphatidylinositol 4,5-bisphosphate phosphodiesterase beta-1 isoform X1 [K05858; EC 3.1.4.11]
  MYO3B (101368847): myosin-IIIb [K08834; EC 2.7.11.1]
  MYO3A (101374705): myosin-IIIa [K08834; EC 2.7.11.1]
  DAGLA (101366410): sn1-specific diacylglycerol lipase alpha [K13806; EC 3.1.1.116]
  DAGLB (101368393): sn1-specific diacylglycerol lipase beta [K13806; EC 3.1.1.116]
  PPEF1 (101364995): serine/threonine-protein phosphatase with EF-hands 1 [K13807; EC 3.1.3.16]
  PPEF2 (101384916): serine/threonine-protein phosphatase with EF-hands 2 [K13807; EC 3.1.3.16]
